External stimuli response > pathogen > effector-triggered immunity (ETI) network > RIN4-RPM1 immune signalling > RPM1-interacting factor (RIN4)
Brassica napus, MapMan bin assignment (PLAZA 5.0)

Identifier: 26.9.2.2.2
Parent bin: External stimuli response > pathogen > effector-triggered immunity (ETI) network > RIN4-RPM1 immune signalling

Genes assigned to this bin (3):
- A03p44020
- C07p11000
- C03p54390
